Pentose phosphate pathway in Corynebacterium hindlerae
Subsystem of 699041.3 (emmamglass/ProbioticsAndWomensHealth), a genome-scale metabolic model of Corynebacterium hindlerae. It holds 15 reactions and 17 genes.
The model file names no subsystems; reactions are grouped by the subsystem or pathway that their identifiers have in BiGG, VMH, KEGG or MetaCyc, so a group may be only a fragment of its pathway.
The model names genes by KEGG entries, such as cei:CEPID_11195. These are probably homologs, not this organism's own genes.

1. 2-Deoxy-D-Ribose-5-Phosphate Acetaldehyde-Lyase (D-Glyceraldehyde-3-Phosphate-Forming) (rxn00784_c), EC 4.1.2.4
   deoxyribose-5-phosphate ⇌ Acetaldehyde + Glyceraldehyde3-phosphate  (cytosol)
   Genes: cei:CEPID_11195 or cdh:CDB402_0189

2. Transaldolase (rxn33318_c), EC 2.2.1.2
   Sedoheptulose7-phosphate + Glyceraldehyde3-phosphate ⇌ D-Erythrose4-phosphate + D-fructose-6-phosphate  (cytosol)
   Genes: cvt:B843_07380

3. D-Fructose 6-phosphate:D-glyceraldehyde-3-phosphate glycolaldehyde transferase (rxn27536_c), EC 2.2.1.1
   D-Xylulose5-phosphate + D-Erythrose4-phosphate ⇌ Glyceraldehyde3-phosphate + 6-O-phosphonato-beta-D-fructofuranose  (cytosol)
   Genes: cei:CEPID_06730

4. Transketolase (rxn34273_c), EC 2.2.1.1
   D-Xylulose5-phosphate + alpha-D-Ribose 5-phosphate ⇌ Glyceraldehyde3-phosphate + Sedoheptulose7-phosphate  (cytosol)
   Genes: cei:CEPID_06730

5. Phosphoglucomutase (rxn34262_c), EC 5.4.2.2, 5.4.2.7
   Ribose 1-phosphate ⇌ alpha-D-Ribose 5-phosphate  (cytosol)
   Genes: cei:CEPID_10230 or salx:SALLE_v1c03860

6. Ribokinase (rxn33469_c), EC 2.7.1.15
   D-Ribose + ATP ⇌ ribose-5-phosphate + ADP + H+  (cytosol)
   Genes: cmq:B840_09320 or pvl:AOB99_08105

7. 5-phosphoribose isomerase (rxn38284_c), EC 5.3.1.6
   ribose-5-phosphate ⇌ D-Ribulose5-phosphate  (cytosol)
   Genes: cei:CEPID_09790

8. Phosphogluconate Dehydrogenase (Decarboxylating) (rxn38009_c), EC 1.1.1.351, 1.1.1.44
   NADP + 6-Phospho-D-gluconate ⇌ D-Ribulose5-phosphate + NADPH + CO2  (cytosol)
   Genes: cei:CEPID_06175 or snu:SPNA45_01674

9. Erythrose-4-Phosphate Epimerase (rxn28146_c), EC 5.1.3.1
   D-Ribulose5-phosphate ⇌ D-Xylulose5-phosphate  (cytosol)
   Genes: ccjz:ccrud_07720

10. 5-phosphoribose pyrophosphorylase (rxn38273_c), EC 2.7.6.1
   ATP + ribose-5-phosphate ⇌ AMP + H+ + PRPP  (cytosol)
   Genes: cei:CEPID_04235

11. Deoxyribokinase (rxn01987_c), EC 2.7.1.15
   ADP + H+ + deoxyribose-5-phosphate ⇌ Thyminose + ATP  (cytosol)
   Genes: cmq:B840_09320 or pvl:AOB99_08105

12. Gluconokinase (rxn34226_c), EC 2.7.1.12
   GLCN + ATP ⇌ 6-Phospho-D-gluconate + ADP + H+  (cytosol)
   Genes: cei:CEPID_11515

13. 6-Phosphogluconolactonase (rxn19018_c), EC 3.1.1.31
   H2O + 6-phospho-D-glucono-1-5-lactone ⇌ H+ + 6-Phospho-D-gluconate  (cytosol)
   Genes: cei:CEPID_06750

14. ATP:(R)-glycerate 2-phosphotransferase (rxn27876_c), EC 2.7.1.-, 2.7.1.165, 2.7.1.31
   ATP + Glycerate ⇌ ADP + H+ + 2-Phospho-D-glycerate  (cytosol)
   Genes: cei:CEPID_08030

15. 6-phosphoglucose dehydrogenase (rxn38115_c), EC 1.1.1.49
   NADP + beta-D-Glucose 6-phosphate ⇌ 6-phospho-D-glucono-1-5-lactone + NADPH + H+  (cytosol)
   Genes: cei:CEPID_06740